DTTP biosynthesis in Pelagimonas phthalicica

Class: Pyrimidine metabolism. Proteins placed by automatic annotation (unreviewed entries).

Member: thymidylate synthase (FAD) (EC 2.1.1.148). Genes: thyX (TRP8649_04267, A0A238JJ22)
  dUMP + (6R)-5,10-methylene-5,6,7,8-tetrahydrofolate + NADPH + H(+) = dTMP + (6S)-5,6,7,8-tetrahydrofolate + NADP(+) [RHEA:29043]
